L-leucine biosynthesis in Halorubrum californiense DSM 19288

Class: Amino-acid biosynthesis. Proteins placed by automatic annotation (unreviewed entries).

Sub-pathway: L-leucine from 3-methyl-2-oxobutanoate
Step 2 of 4: 3-isopropylmalate dehydratase (EC 4.2.1.33). Genes: leuC (C463_15787, M0DYV1)
  (2R,3S)-3-isopropylmalate = (2S)-2-isopropylmalate [RHEA:32287]
Step 4 of 4: branched-chain-amino-acid transaminase (EC 2.6.1.42). Genes: ilvE (C463_13499, M0E2I2)
  L-leucine + 2-oxoglutarate = 4-methyl-2-oxopentanoate + L-glutamate [RHEA:18321]
  L-valine + 2-oxoglutarate = 3-methyl-2-oxobutanoate + L-glutamate [RHEA:24813]
  L-isoleucine + 2-oxoglutarate = (S)-3-methyl-2-oxopentanoate + L-glutamate [RHEA:24801]
